Organism: Chytriomyces confervae. Proteins placed by automatic annotation (unreviewed entries).

Sub-pathway: sn-glycerol 3-phosphate from glycerol
Step 1 of 1: glycerol kinase (EC 2.7.1.30). Genes: GUT1 (CcCBS67573_g06443, A0A507F5Q9)
  glycerol + ATP = sn-glycerol 3-phosphate + ADP + H(+) [RHEA:21644]

Pathway: glycerol degradation via glycerol kinase pathway (polyol metabolism) in Chytriomyces confervae.
